Pathway: Propanoate metabolism - Spiroplasma apis
KEGG pathway sapi00640
Organism: Spiroplasma apis (Prokaryotes > Bacteria > Mycoplasmatota > Spiroplasma)
Projected from a reference pathway through KEGG orthologs, so not all of it need apply to this organism.
Class: Metabolism > Carbohydrate metabolism

[Reactions]
  Propanoyl phosphate <=> Propanoyl-CoA. Propanoyl-CoA + Orthophosphate <=> Propanoyl phosphate + CoA (R00921, EC 2.3.1.8). Catalysed by phosphate acetyltransferase: eutD (SAPIS_v1c08870).
  2-Oxobutanoate <=> Propanoyl-CoA. 2-Oxobutanoate + CoA <=> Propanoyl-CoA + Formate (R06987, EC 2.3.1.54). Catalysed by formate C-acetyltransferase: pflD (SAPIS_v1c00960).
  Enzyme N6-(dihydrolipoyl)lysine => Enzyme N6-(lipoyl)lysine. Enzyme N6-(dihydrolipoyl)lysine + NAD+ <=> Enzyme N6-(lipoyl)lysine + NADH + H+ (R07618, EC 1.8.1.4). Catalysed by dihydrolipoyl dehydrogenase: pdhD (SAPIS_v1c09370).
  Propanoate <=> Propanoyl phosphate. ATP + Propanoate <=> ADP + Propanoyl phosphate (R01353, EC 2.7.2.1). Catalysed by acetate kinase: ackA (SAPIS_v1c08860).
  2-Hydroxybutanoic acid <=> 2-Oxobutanoate. 2-Hydroxybutanoic acid + NAD+ <=> 2-Oxobutanoate + NADH + H+ (R01000, EC 1.1.1.27). Catalysed by L-lactate dehydrogenase: ldh (SAPIS_v1c00750).
